L-valine biosynthesis in Chitinibacter fontanus

Class: Amino-acid biosynthesis. Proteins placed by automatic annotation (unreviewed entries).

Sub-pathway: L-valine from pyruvate
Step 1 of 4: acetolactate synthase (EC 2.2.1.6). Genes: ilvN (HZU75_05150, A0A7D5V8V2), ilvB (HZU75_05145, A0A7D5V8W7)
  2 pyruvate + H(+) = (2S)-2-acetolactate + CO2 [RHEA:25249]
Step 2 of 4: ketol-acid reductoisomerase (NADP(+)) (EC 1.1.1.86); ketol-acid reductoisomerase [NAD(P)(+)] (EC 1.1.1.383). Genes: ilvC (HZU75_05155, A0A7D5ZFW9)
  (2R)-2,3-dihydroxy-3-methylbutanoate + NADP(+) = (2S)-2-acetolactate + NADPH + H(+) [RHEA:22068]
  (2R,3R)-2,3-dihydroxy-3-methylpentanoate + NADP(+) = (S)-2-ethyl-2-hydroxy-3-oxobutanoate + NADPH + H(+) [RHEA:13493]
Step 3 of 4: dihydroxy-acid dehydratase (EC 4.2.1.9). Genes: ilvD (HZU75_10305, A0A7D5VAV6)
  (2R,3R)-2,3-dihydroxy-3-methylpentanoate = (S)-3-methyl-2-oxopentanoate + H2O [RHEA:27694]
  (2R)-2,3-dihydroxy-3-methylbutanoate = 3-methyl-2-oxobutanoate + H2O [RHEA:24809]
Step 4 of 4: branched-chain-amino-acid transaminase (EC 2.6.1.42). Genes: ilvE (HZU75_03205, A0A7D5V804)
  L-isoleucine + 2-oxoglutarate = (S)-3-methyl-2-oxopentanoate + L-glutamate [RHEA:24801]
  L-valine + 2-oxoglutarate = 3-methyl-2-oxobutanoate + L-glutamate [RHEA:24813]
  L-leucine + 2-oxoglutarate = 4-methyl-2-oxopentanoate + L-glutamate [RHEA:18321]
